EMBL GEMs Nocardioides insulae DSM 17944: Membrane Lipid Metabolism
Organism: Nocardioides insulae DSM 17944
51 reactions and 29 genes.
The model file names no subsystems; reactions are grouped by the subsystem or pathway that their identifiers have in BiGG, VMH, KEGG or MetaCyc, so a group may be only a fragment of its pathway.

reaction | equation | compartment | EC | gene rule | PMID
Acyl-CoA dehydrogenase (butanoyl-CoA) | Butanoyl-CoA + Flavin adenine dinucleotide oxidized <-> Crotonoyl-CoA + Flavin adenine dinucleotide reduced | cytosol | 1.3.99.3 | WP_028659713.1 or WP_028659829.1 or WP_028660090.1 or WP_028660577.1 or WP_028660583.1 or WP_028661073.1 or WP_028661369.1 | -
3-hydroxyacyl-CoA dehydratase (3-hydroxybutanoyl-CoA) | (S)-3-Hydroxybutanoyl-CoA <-> Crotonoyl-CoA + H2O | cytosol | 4.2.1.55 | WP_028660585.1 or WP_028660935.1 or WP_028661178.1 or WP_051218352.1 or WP_051218551.1 | -
Acyl-CoA dehydrogenase (hexanoyl-CoA) | Flavin adenine dinucleotide oxidized + Hexanoyl-CoA (n-C6:0CoA) <-> Flavin adenine dinucleotide reduced + Trans-Hex-2-enoyl-CoA | cytosol | 1.3.99.3 | WP_028659713.1 or WP_028659829.1 or WP_028660090.1 or WP_028660577.1 or WP_028660583.1 or WP_028661073.1 or WP_028661369.1 | -
3-hydroxyacyl-CoA dehydratase (3-hydroxyhexanoyl-CoA) | (S)-3-Hydroxyhexanoyl-CoA <-> H2O + Trans-Hex-2-enoyl-CoA | cytosol | 4.2.1.74 | WP_028660585.1 or WP_028660935.1 or WP_028661178.1 or WP_051218352.1 or WP_051218551.1 | -
Acyl-CoA dehydrogenase (octanoyl-CoA) | Flavin adenine dinucleotide oxidized + Octanoyl-CoA (n-C8:0CoA) <-> Flavin adenine dinucleotide reduced + Trans-Oct-2-enoyl-CoA | cytosol | 1.3.99.3 | WP_028659713.1 or WP_028659829.1 or WP_028660090.1 or WP_028660577.1 or WP_028660583.1 or WP_028661073.1 or WP_028661369.1 | -
3-hydroxyacyl-CoA dehydratase (3-hydroxyoctanoyl-CoA) | (S)-3-Hydroxyoctanoyl-CoA <-> H2O + Trans-Oct-2-enoyl-CoA | cytosol | 4.2.1.74 | WP_028660585.1 or WP_028660935.1 or WP_028661178.1 or WP_051218352.1 or WP_051218551.1 | -
Acyl-CoA dehydrogenase (dodecanoyl-CoA) | Dodecanoyl-CoA (n-C12:0CoA) + Flavin adenine dinucleotide oxidized -> Trans-Dodec-2-enoyl-CoA + Flavin adenine dinucleotide reduced | cytosol | 1.3.99.3 | WP_028659713.1 or WP_028659829.1 or WP_028660090.1 or WP_028660577.1 or WP_028660583.1 or WP_028661073.1 or WP_028661369.1 | -
3-hydroxyacyl-CoA dehydratase (3-hydroxydodecanoyl-CoA) | (S)-3-Hydroxydodecanoyl-CoA <-> Trans-Dodec-2-enoyl-CoA + H2O | cytosol | 4.2.1.74 | WP_028660585.1 or WP_028660935.1 or WP_028661178.1 or WP_051218352.1 or WP_051218551.1 | -
Acyl-CoA dehydrogenase (tetradecanoyl-CoA) | Flavin adenine dinucleotide oxidized + Tetradecanoyl-CoA (n-C14:0CoA) <-> Flavin adenine dinucleotide reduced + Trans-Tetradec-2-enoyl-CoA | cytosol | 1.3.99.3 | WP_028659713.1 or WP_028659829.1 or WP_028660090.1 or WP_028660577.1 or WP_028660583.1 or WP_028661073.1 or WP_028661369.1 | -
3-cis-2-trans-enoyl-CoA isomerase | Tetradecenoyl-CoA (n-C14:1CoA) <-> Trans-Tetradec-2-enoyl-CoA | cytosol | 5.3.3.8 | WP_028660585.1 or WP_028660935.1 or WP_028661178.1 or WP_051218352.1 or WP_051218551.1 | -
3-hydroxyacyl-CoA dehydratase (3-hydroxytetradecanoyl-CoA) | (S)-3-Hydroxytetradecanoyl-CoA <-> H2O + Trans-Tetradec-2-enoyl-CoA | cytosol | 4.2.1.74 | WP_028660585.1 or WP_028660935.1 or WP_028661178.1 or WP_051218352.1 or WP_051218551.1 | -
Acyl-CoA dehydrogenase (octadecanoyl-CoA) | Flavin adenine dinucleotide oxidized + Stearoyl-CoA (n-C18:0CoA) <-> Flavin adenine dinucleotide reduced + Trans-Octadec-2-enoyl-CoA | cytosol | - | WP_028659713.1 or WP_028659829.1 or WP_028660090.1 or WP_028660577.1 or WP_028660583.1 or WP_028661073.1 or WP_028661369.1 | -
3-cis-2-trans-enoyl-CoA isomerase | Octadecenoyl-CoA (n-C18:1CoA) <-> Trans-Octadec-2-enoyl-CoA | cytosol | 5.3.3.8 | WP_028660585.1 or WP_028660935.1 or WP_028661178.1 or WP_051218352.1 or WP_051218551.1 | -
3-hydroxyacyl-CoA dehydratase (3-hydroxyoctadecanoyl-CoA) | (S)-3-Hydroxyoctadecanoyl-CoA <-> H2O + Trans-Octadec-2-enoyl-CoA | cytosol | 4.2.1.134 | WP_028660585.1 or WP_028660935.1 or WP_028661178.1 or WP_051218352.1 or WP_051218551.1 | -
3-cis-2-trans-enoyl-CoA isomerase | Hexadecenoyl-CoA (n-C16:1CoA) <-> Trans-Hexadec-2-enoyl-CoA | cytosol | 5.3.3.8 | WP_028660585.1 or WP_028660935.1 or WP_028661178.1 or WP_051218352.1 or WP_051218551.1 | -
Acyl-CoA dehydrogenase (hexadecanoyl-CoA) | Flavin adenine dinucleotide oxidized + Palmitoyl-CoA (n-C16:0CoA) <-> Flavin adenine dinucleotide reduced + Trans-Hexadec-2-enoyl-CoA | cytosol | 1.3.99.3 | WP_028659713.1 or WP_028659829.1 or WP_028660090.1 or WP_028660577.1 or WP_028660583.1 or WP_028661073.1 or WP_028661369.1 | -
3-hydroxyacyl-CoA dehydratase (3-hydroxyhexadecanoyl-CoA) | (S)-3-Hydroxyhexadecanoyl-CoA <-> H2O + Trans-Hexadec-2-enoyl-CoA | cytosol | 4.2.1.74 | WP_028660585.1 or WP_028660935.1 or WP_028661178.1 or WP_051218352.1 or WP_051218551.1 | -
Acetyl-CoA C-acetyltransferase | 2 Acetyl-CoA <-> Acetoacetyl-CoA + Coenzyme A | cytosol | 2.3.1.9 | WP_028658560.1 or WP_028659363.1 or WP_028660541.1 or WP_028660576.1 or WP_028660586.1 or WP_028661186.1 or WP_036555475.1 | -
3-hydroxyacyl-CoA dehydrogenase (acetoacetyl-CoA) | Acetoacetyl-CoA + H+ + Nicotinamide adenine dinucleotide - reduced <-> (S)-3-Hydroxybutanoyl-CoA + Nicotinamide adenine dinucleotide | cytosol | 1.1.1.35 | WP_028660206.1 or WP_028660935.1 or WP_028661193.1 | -
3-hydroxyacyl-CoA dehydrogenase (acetoacetyl-CoA) | (S)-3-Hydroxybutanoyl-CoA + Nicotinamide adenine dinucleotide -> Acetoacetyl-CoA + H+ + Nicotinamide adenine dinucleotide - reduced | cytosol | 1.1.1.35 | WP_028659391.1 or WP_028660935.1 | -
3-ketoacyl-CoA thiolase | Acetoacetyl-CoA + Coenzyme A -> 2 Acetyl-CoA | cytosol | 2.3.1.9 | WP_028660586.1 or WP_036555886.1 | -
Acetyl-CoA C-acyltransferase (butanoyl-CoA) (r) | Acetyl-CoA + Butanoyl-CoA <-> 3-Oxohexanoyl-CoA + Coenzyme A | cytosol | 2.3.1.9 | WP_028658560.1 or WP_028659628.1 or WP_028660541.1 or WP_028660576.1 or WP_028660586.1 | -
3-hydroxyacyl-CoA dehydrogenase (3-oxohexanoyl-CoA) | 3-Oxohexanoyl-CoA + H+ + Nicotinamide adenine dinucleotide - reduced <-> (S)-3-Hydroxyhexanoyl-CoA + Nicotinamide adenine dinucleotide | cytosol | 1.1.1.35 | WP_028660206.1 or WP_028660935.1 or WP_028661193.1 | -
3-hydroxyacyl-CoA dehydrogenase (3-oxohexanoyl-CoA) | (S)-3-Hydroxyhexanoyl-CoA + Nicotinamide adenine dinucleotide -> 3-Oxohexanoyl-CoA + H+ + Nicotinamide adenine dinucleotide - reduced | cytosol | 1.1.1.35 | WP_028659391.1 or WP_028660935.1 | -
Acetyl-CoA C-acyltransferase (hexanoyl-CoA) (r) | Acetyl-CoA + Hexanoyl-CoA (n-C6:0CoA) <-> 3-Oxooctanoyl-CoA + Coenzyme A | cytosol | 2.3.1.9 | WP_028658560.1 or WP_028659628.1 or WP_028660541.1 or WP_028660576.1 or WP_028660586.1 | -
3-hydroxyacyl-CoA dehydrogenase (3-oxooctanoyl-CoA) | 3-Oxooctanoyl-CoA + H+ + Nicotinamide adenine dinucleotide - reduced <-> (S)-3-Hydroxyoctanoyl-CoA + Nicotinamide adenine dinucleotide | cytosol | 1.1.1.35 | WP_028660206.1 or WP_028660935.1 or WP_028661193.1 | -
3-hydroxyacyl-CoA dehydrogenase (3-oxooctanoyl-CoA) | (S)-3-Hydroxyoctanoyl-CoA + Nicotinamide adenine dinucleotide -> 3-Oxooctanoyl-CoA + H+ + Nicotinamide adenine dinucleotide - reduced | cytosol | 1.1.1.35 | WP_028659391.1 or WP_028660935.1 | -
Acetyl-CoA C-acyltransferase (octanoyl-CoA) (r) | Acetyl-CoA + Octanoyl-CoA (n-C8:0CoA) <-> 3-Oxodecanoyl-CoA + Coenzyme A | cytosol | 2.3.1.9 | WP_028658560.1 or WP_028659628.1 or WP_028660541.1 or WP_028660576.1 or WP_028660586.1 | -
3-hydroxyacyl-CoA dehydrogenase (3-oxodecanoyl-CoA) | 3-Oxodecanoyl-CoA + H+ + Nicotinamide adenine dinucleotide - reduced <-> (S)-3-Hydroxydecanoyl-CoA + Nicotinamide adenine dinucleotide | cytosol | 1.1.1.35 | WP_028660206.1 or WP_028660935.1 or WP_028661193.1 | -
3-hydroxyacyl-CoA dehydratase (3-hydroxydecanoyl-CoA) | (S)-3-Hydroxydecanoyl-CoA <-> Trans-Dec-2-enoyl-CoA + H2O | cytosol | 4.2.1.74 | WP_028660585.1 or WP_028660935.1 or WP_028661178.1 or WP_051218352.1 or WP_051218551.1 | -
Acyl-CoA dehydrogenase (decanoyl-CoA) | Decanoyl-CoA (n-C10:0CoA) + Flavin adenine dinucleotide oxidized <-> Trans-Dec-2-enoyl-CoA + Flavin adenine dinucleotide reduced | cytosol | 1.3.99.3 | WP_028659713.1 or WP_028659829.1 or WP_028660090.1 or WP_028660577.1 or WP_028660583.1 or WP_028661073.1 or WP_028661369.1 | -
3-hydroxyacyl-CoA dehydrogenase (3-oxodecanoyl-CoA) | (S)-3-Hydroxydecanoyl-CoA + Nicotinamide adenine dinucleotide -> 3-Oxodecanoyl-CoA + H+ + Nicotinamide adenine dinucleotide - reduced | cytosol | 1.1.1.35 | WP_028659391.1 or WP_028660935.1 | -
Acetyl-CoA C-acyltransferase (dodecanoyl-CoA) (r) | Acetyl-CoA + Dodecanoyl-CoA (n-C12:0CoA) <-> 3-Oxotetradecanoyl-CoA + Coenzyme A | cytosol | 2.3.1.9 | WP_028658560.1 or WP_028660541.1 or WP_028660576.1 or WP_028660586.1 | -
3-hydroxyacyl-CoA dehydrogenase (3-oxotetradecanoyl-CoA) | 3-Oxotetradecanoyl-CoA + H+ + Nicotinamide adenine dinucleotide - reduced <-> (S)-3-Hydroxytetradecanoyl-CoA + Nicotinamide adenine dinucleotide | cytosol | 1.1.1.35 | WP_028660206.1 or WP_028660935.1 or WP_028661193.1 | -
3-hydroxyacyl-CoA dehydrogenase (3-oxotetradecanoyl-CoA) | (S)-3-Hydroxytetradecanoyl-CoA + Nicotinamide adenine dinucleotide -> 3-Oxotetradecanoyl-CoA + H+ + Nicotinamide adenine dinucleotide - reduced | cytosol | 1.1.1.35 | WP_028659391.1 or WP_028660935.1 | -
Acetyl-CoA C-acyltransferase (tetradecanoyl-CoA) (r) | Acetyl-CoA + Tetradecanoyl-CoA (n-C14:0CoA) <-> 3-Oxohexadecanoyl-CoA + Coenzyme A | cytosol | 2.3.1.9 | WP_028658560.1 or WP_028659628.1 or WP_028660541.1 or WP_028660576.1 or WP_028660586.1 | -
3-hydroxyacyl-CoA dehydrogenase (3-oxohexadecanoyl-CoA) | 3-Oxohexadecanoyl-CoA + H+ + Nicotinamide adenine dinucleotide - reduced <-> (S)-3-Hydroxyhexadecanoyl-CoA + Nicotinamide adenine dinucleotide | cytosol | 1.1.1.35 | WP_028660206.1 or WP_028660935.1 or WP_028661193.1 | -
3-hydroxyacyl-CoA dehydrogenase (3-oxohexadecanoyl-CoA) | (S)-3-Hydroxyhexadecanoyl-CoA + Nicotinamide adenine dinucleotide -> 3-Oxohexadecanoyl-CoA + H+ + Nicotinamide adenine dinucleotide - reduced | cytosol | 1.1.1.35 | WP_028659391.1 or WP_028660935.1 | -
Acetyl-CoA acyltransferase (hexadecanoyl-CoA), (r) | 3-Oxooctadecanoyl-CoA + Coenzyme A <-> Acetyl-CoA + Palmitoyl-CoA (n-C16:0CoA) | cytosol | - | WP_028658560.1 or WP_028660541.1 or WP_028660576.1 or WP_028660586.1 or WP_036555886.1 | -
Acetyl-CoA carboxylase | Acetyl-CoA + ATP + Bicarbonate -> ADP + H+ + Malonyl-CoA + Phosphate | cytosol | 6.4.1.2 | WP_028659313.1 and WP_028659644.1 | -
Malonyl-CoA-ACP transacylase | Acyl carrier protein + Malonyl-CoA <-> Coenzyme A + Malonyl-[acyl-carrier protein] | cytosol | 2.3.1.86 | WP_028661052.1 | -
Beta-ketoacyl-ACP synthase | Acetyl-ACP + H+ + Malonyl-[acyl-carrier protein] -> Acyl carrier protein + Acetoacetyl-ACP + CO2 | cytosol | 2.3.1.86 | WP_028661055.1 | -
Acetyl-CoA ACP transacylase | Acyl carrier protein + Acetyl-CoA <-> Acetyl-ACP + Coenzyme A | cytosol | 2.3.1.86 | WP_028661055.1 | -
Beta-ketoacyl-ACP synthase (2) | Acetyl-CoA + H+ + Malonyl-[acyl-carrier protein] -> Acetoacetyl-ACP + CO2 + Coenzyme A | cytosol | 2.3.1.180 | WP_028661055.1 | -
3-hydroxy-myristoyl-ACP synthesis | Dodecanoyl-ACP (n-C12:0ACP) + 2 H+ + Malonyl-[acyl-carrier protein] + Nicotinamide adenine dinucleotide phosphate - reduced -> (R)-3-Hydroxytetradecanoyl-[acyl-carrier protein] + Acyl carrier protein + CO2 + Nicotinamide adenine dinucleotide phosphate | cytosol | - | WP_028659084.1 and WP_028661055.1 | -
Malonyl-ACP decarboxylase | H+ + Malonyl-[acyl-carrier protein] -> Acetyl-ACP + CO2 | cytosol | 4.1.1.87 | WP_028661055.1 | -
Acetyl-CoA C-acyltransferase (decanoyl-CoA) (r) | 3-Oxododecanoyl-CoA + Coenzyme A -> Acetyl-CoA + Decanoyl-CoA (n-C10:0CoA) | cytosol | 2.3.1.9 | WP_028658560.1 or WP_028660541.1 or WP_028660576.1 or WP_028660586.1 | -
3-hydroxyacyl-CoA dehydrogenase (3-oxododecanoyl-CoA) | 3-Oxododecanoyl-CoA + H+ + Nicotinamide adenine dinucleotide - reduced <-> (S)-3-Hydroxydodecanoyl-CoA + Nicotinamide adenine dinucleotide | cytosol | 1.1.1.35 | WP_028660206.1 or WP_028660935.1 or WP_028661193.1 | -
3-hydroxyacyl-CoA dehydrogenase (3-oxododecanoyl-CoA) | (S)-3-Hydroxydodecanoyl-CoA + Nicotinamide adenine dinucleotide -> 3-Oxododecanoyl-CoA + H+ + Nicotinamide adenine dinucleotide - reduced | cytosol | 1.1.1.35 | WP_028659391.1 or WP_028660935.1 | -
3-hydroxyacyl-CoA dehydrogenase (3-oxooctadecanoyl-CoA), peroxisomal | 3-Oxooctadecanoyl-CoA + H+ + Nicotinamide adenine dinucleotide - reduced <-> (S)-3-Hydroxyoctadecanoyl-CoA + Nicotinamide adenine dinucleotide | cytosol | 1.1.1.35 | WP_028660206.1 or WP_028660935.1 or WP_028661193.1 | -
3-hydroxyacyl-CoA dehydrogenase (3-oxooctadecanoyl-CoA) | (S)-3-Hydroxyoctadecanoyl-CoA + Nicotinamide adenine dinucleotide -> 3-Oxooctadecanoyl-CoA + H+ + Nicotinamide adenine dinucleotide - reduced | cytosol | 1.1.1.35 | WP_028660935.1 | -